Organism: Miscanthus sinensis
Source: MapMan bin assignment (PLAZA 5.0)

Genes assigned to this bin (7):
Misin07G479400 Misin08G272500 Misin11G231000 Misin12G244500 Misin14G124000 Misin15G143700 Misin19G098100

MapMan bin: Amino acid metabolism > biosynthesis > shikimate family > shikimate pathway > shikimate kinase
Identifier: 4.1.5.1.4
Parent bin: Amino acid metabolism > biosynthesis > shikimate family > shikimate pathway
